Organism: Elaeis guineensis
Source: OilpalmCyc enzyme list, placed on PMN pathways by enzyme name (computationally predicted pathway/genome database)

Reaction steps:
1. spermidine + NAD+ => (E)-(4-aminobutylidene)(3-aminopropyl)amine + NADH + H+
   enzyme: deoxyhypusine synthase, encoded by p5.00_sc00042_p0154
2. (E)-(4-aminobutylidene)(3-aminopropyl)amine + a [deoxyhypusine synthase]-L-lysine => a [deoxyhypusine synthase]-N-(4-aminobutylidene)-lysine + propane-1,3-diamine
   enzyme: deoxyhypusine synthase, encoded by p5.00_sc00042_p0154
3. a [deoxyhypusine synthase]-N-(4-aminobutylidene)-lysine + an [eIF5A-precursor]-lysine => an [eIF5A-precursor]-N-(4-aminobutylidene)-lysine + a [deoxyhypusine synthase]-L-lysine + H+
   enzyme: deoxyhypusine synthase, encoded by p5.00_sc00042_p0154
4. an [eIF5A-precursor]-N-(4-aminobutylidene)-lysine + NADH + H+ => an [eIF5A-precursor]-deoxyhypusine + NAD+
   enzyme: deoxyhypusine synthase, encoded by p5.00_sc00042_p0154
5. an [eIF5A-precursor]-deoxyhypusine + dioxygen + a reduced two electron carrier => an [eIF5A]-hypusine + H2O + an oxidized electron carrier (EC 1.14.99.29)
   enzyme: deoxyhypusine hydroxylase, encoded by p5.00_sc00134_p0049

Genes (2): p5.00_sc00042_p0154, p5.00_sc00134_p0049

This is the pathway hypusine biosynthesis

Identifier: PWY-5905
Pathway class: Modification of Amino Acid Within Proteins
Evidence in the reference record: computational

Summary (from the reference record of this pathway):
The eucaryotic translation initiation factor 5A (elF-5A) present in all eucaryotic cells undergo post translational modification to become activate, which then participates in the initiation of protein synthesis. The elF-5A modification involves the addition of a butylamine residue derived from spermidine to a highly conserved lysine in the elF-5A [PMID 11278418]. This results in the formation of an unusual amino acid called hypusine and yields the activated elF-5A. The biosynthesis of hypusine occurs exclusively in this protein by two enzymatic steps, the first being deoxyhypusine synthase and the second being deoxyhypusine hydroxylase [PMID 10542236]. The biosynthesis of hypusine involves two enzymatic steps, the first of these enzymes have been isolated and characterized from several plants and homologue's for the second have been identified in Arabidopsis and Oryza genome sequence, though their isolation has not been done yet. In tomato, the finding that there is an increase in the abundance of DHS mRNA as well as elf5A mRNA senescing flowers and fruits as well as environmentally stressed leaves indicates that this enzyme plays a role in programmed cell death [PMID 11278418]. The antisense suppression of deoxyhypusine synthase in tomato dealys fruit softening and alters growth and development [PMID 15951486]. The biosynthesis of hypusine is found in eukaryotes and the DHS and DOHH enzymes are highly conserved indicating that the fundamental cellular function of elF5A is maintained in mammalian cell proliferation. The strict substrate specificity for hypusine modification provides a window for drug targeting of the enzymes involved in biosynthesis particularly in aberrant cell proliferation [PMID 17476569].
